AGORA2 Corynebacterium ihumii GD7: Reactions with no subsystem
Organism: Corynebacterium ihumii GD7
11 reactions and 15 genes.

1. ATP synthase (four protons for one ATP) (ATPS4), EC 3.6.3.14
   ADP [cytosol] + 4 H+ [extracellular space] + phosphate [cytosol] → ATP [cytosol] + H2O [cytosol] + 3 H+ [cytosol]
   Genes: RJ99_RS08770 and RJ99_RS08775 and RJ99_RS08760 and unknown gene and RJ99_RS08735 and RJ99_RS08765 and unknown genes and RJ99_RS08755

2. cytochrome-c oxidase (2 protons) (CYO1b), EC 1.9.3.1
   2 Ferrocytochrome C + 2 H+ + 0.5 O2 → 2 Ferricytochrome c + H2O  (cytosol)
   Genes: RJ99_RS05070 or RJ99_RS03800 or RJ99_RS05085

3. cytochrome-c oxidase (H+/e- = 2) (CYOO3), EC 1.9.3.1
   2 Ferrocytochrome C [cytosol] + 6 H+ [cytosol] + 0.5 O2 [cytosol] → 2 Ferricytochrome c [cytosol] + H2O [cytosol] + 4 H+ [extracellular space]
   Genes: RJ99_RS05070 and RJ99_RS05085 and RJ99_RS03800 and unknown gene

4. cytochrome oxidase bd (ubiquinol-8: 2 protons) (CYTBD), EC 1.10.3.14
   2 H+ [cytosol] + 0.5 O2 [cytosol] + Ubiquinol-8 [cytosol] → H2O [cytosol] + 2 H+ [extracellular space] + Ubiquinone-8 [cytosol]
   Genes: (RJ99_RS10765 and unknown gene) or (RJ99_RS01795 and unknown genes and RJ99_RS05100 and unknown gene and RJ99_RS05095 and unknown gene)

5. ferredoxin oxidoreductase (FRDOr), EC 1.18.1.2
   Reduced ferredoxin + NADP+ ⇌ Oxidized ferredoxin + H+ + NADPH  (cytosol)
   Genes: RJ99_RS10235

6. hydrogenase (ubiquinone-8: 2 protons) (HYD1), EC 1.12.99.6
   Hydrogen [cytosol] + 2 H+ [cytosol] + Ubiquinone-8 [cytosol] → 2 H+ [extracellular space] + Ubiquinol-8 [cytosol]
   Genes: RJ99_RS10765 and unknown genes

7. NADH dehydrogenase (ubiquinone-8 ) (NADH5), EC 1.6.5.3
   H+ + NADH + Ubiquinone-8 → NAD+ + Ubiquinol-8  (cytosol)
   Genes: RJ99_RS07055

8. NADH dehydrogenase (demethylmenaquinone-8 & 0 protons) (NADH9), EC 1.6.5.3
   2-Demethylmenaquinone 8 + H+ + NADH → 2-Demethylmenaquinol 8 + NAD+  (cytosol)
   Genes: RJ99_RS07055

9. cytochrome oxidase bd (menaquinol-8: 2 protons) (CYTBD2), EC 1.10.3.12
   2 H+ [cytosol] + Menaquinol 8 [cytosol] + 0.5 O2 [cytosol] → H2O [cytosol] + 2 H+ [extracellular space] + Menaquinone 8 [cytosol]
   Genes: RJ99_RS05100 or RJ99_RS10765 or RJ99_RS05095 or RJ99_RS01795

10. NADH dehydrogenase (menaquinone-8 & 0 protons) (NADH10), EC 1.6.5.3
   H+ + Menaquinone 8 + NADH → Menaquinol 8 + NAD+  (cytosol)
   Genes: RJ99_RS07055

11. bio1
   0.0079397 10-Formyltetrahydrofolate + 0.0079397 2-Demethylmenaquinone 8 + 0.0079397 5-Methyltetrahydrofolate + 0.0079397 acyl carrier protein + 0.0018061 Peptidoglycan polymer (n subunits) + 0.0079397 Adenosylcobalamin + 0.0018061 Anteisoheptadecanoyllipoteichoic acid (n=24), linked, unsubstituted + 0.0018061 Anteisoheptadecanoyllipoteichoic acid (n=24), linked, N-acetyl-D-glucosamine + 0.0018061 Anteisoheptadecanoyllipoteichoic acid (n=24), linked, D-alanine substituted + 0.0018061 Anteisoheptadecanoyllipoteichoic acid (n=24), linked, glucose substituted + 0.26756 L-alanine + 0.0079397 S-Adenosyl-L-methionine + 0.1934 L-arginine + 0.14833 L-asparagine + 0.14833 L-aspartate + 41.2914 ATP + 0.0079397 calcium(2+) + 0.0079397 Chloride + 0.0085871 cardiolipin (tetraoctadecanoyl, n-C18:0) + 0.0085871 cardiolipin (14-methyl-hexadecanoyl, anteiso-C17) + 0.0085871 cardiolipin (15-methyl-hexadecanoyl, iso-C17) + 0.0079397 CoA + 0.0079397 Co2+ + 0.026124 CTP + 0.0079397 Cu2+ + 0.056954 L-cysteine + 0.0092967 dATP + 0.017572 dCTP + 0.017572 dGTP + DNA replication + 0.0092967 dTTP + 0.0079397 FAD + 0.0079397 Fe2+ + 0.0079397 Fe3+ + 0.261 L-glutamine + 0.261 L-glutamate + 0.40933 Glycine + 0.0018061 glycerol teichoic acid (n=45), linked, unsubstituted + 0.0018061 glycerol teichoic acid (n=45), linked, D-ala substituted + 0.0018061 glycerol teichoic acid (n=45), linked, glucose substituted + 0.0079397 Reduced glutathione + 0.042403 GTP + 41.257 H+ + 0.081948 L-histidine + 0.0018061 Isoheptadecanoyllipoteichoic acid (n=24), linked, unsubstituted + 0.0018061 Isoheptadecanoyllipoteichoic acid (n=24), linked, N-acetyl-D-glucosamine + 0.0018061 Isoheptadecanoyllipoteichoic acid (n=24), linked, D-alanine substituted + 0.0018061 Isoheptadecanoyllipoteichoic acid (n=24), linked, glucose substituted + 0.27043 L-isoleucine + 0.0079397 potassium + 0.34746 L-leucine + 0.3237 L-lysine + 0.1135 L-methionine + 0.0079397 magnesium + 0.0079397 Mn2+ + 0.0079397 Menaquinone 8 + 0.0079397 NAD+ + 0.0079397 NADP+ + 0.0085871 phosphatidylethanolamine (dioctadecanoyl, n-C18:0) + 0.0085871 Phosphatidylethanolamine (14-methyl-hexadecanoyl, anteiso-C17) + 0.0085871 Phosphatidylethanolamine (15-methyl-hexadecanoyl, iso-C17) + 0.0085871 Phosphatidylglycerol (dioctadecanoyl, n-C18:0) + 0.0085871 Phosphatidylglycerol (14-methyl-hexadecanoyl, anteiso-C17) + 0.0085871 Phosphatidylglycerol (15-methyl-hexadecanoyl, iso-C17) + 0.17619 L-phenylalanine + 0.0079397 Protoheme + 0.16103 L-proline + Protein biosynthesis + 0.0079397 Putrescine + 0.0079397 Pyridoxal 5-phosphate + 0.0079397 Ubiquinone-8 + 0.0079397 Riboflavin + RNA transcription + 0.21675 L-serine + 0.0079397 Siroheme + 0.0079397 sulfate + 0.0079397 Spermidine + 0.0018061 Stearoyllipoteichoic acid (n=24), linked, unsubstituted + 0.0018061 Stearoyllipoteichoic acid (n=24), linked, N-acetyl-D-glucosamine + 0.0018061 Stearoyllipoteichoic acid (n=24), linked, D-alanine substituted + 0.0018061 Stearoyllipoteichoic acid (n=24), linked, glucose substituted + 0.0018061 minor teichoic acid (acetylgalactosamine glucose phosphate, n=30) + 0.0079397 5,6,7,8-Tetrahydrofolate + 0.0079397 Thiamine diphosphate + 0.18684 L-threonine + 0.054496 L-tryptophan + 0.11104 L-tyrosine + 0.0018061 Undecaprenyl diphosphate + 0.028225 UTP + 0.30772 L-valine + 0.0079397 Zinc → 0.0072242 Peptidoglycan polymer (n-1 subunits) + 41.257 ADP + 0.0079397 apoprotein + Produced biomass + 0.0079397 Cobinamide + 0.0079397 5,6-Dimethylbenzimidazole + 45.354 H2O + 41.2491 phosphate + 0.18488 Diphosphate  (cytosol)